Coenzyme A biosynthesis in Gillisia hiemivivida

Class: Cofactor biosynthesis. Proteins placed by automatic annotation (unreviewed entries).

Sub-pathway: CoA from (R)-pantothenate
Step 1 of 5: pantothenate kinase (EC 2.7.1.33). Genes: coaX (ES724_11820, A0A5C6ZQP5)
  (R)-pantothenate + ATP = (R)-4'-phosphopantothenate + ADP + H(+) [RHEA:16373]
Step 3 of 5: phosphopantothenoylcysteine decarboxylase (EC 4.1.1.36); phosphopantothenate--cysteine ligase (CTP) (EC 6.3.2.5). Genes: coaBC (ES724_06060, A0A5C6ZVA5)
  N-[(R)-4-phosphopantothenoyl]-L-cysteine + H(+) = (R)-4'-phosphopantetheine + CO2 [RHEA:16793]
  (R)-4'-phosphopantothenate + L-cysteine + CTP = N-[(R)-4-phosphopantothenoyl]-L-cysteine + CMP + diphosphate + H(+) [RHEA:19397]
Step 4 of 5: pantetheine-phosphate adenylyltransferase (EC 2.7.7.3). Genes: coaD (ES724_10365, A0A5C6ZSH1)
  (R)-4'-phosphopantetheine + ATP + H(+) = 3'-dephospho-CoA + diphosphate [RHEA:19801]
Step 5 of 5: dephospho-CoA kinase (EC 2.7.1.24). Genes: coaE (ES724_06030, A0A5C6ZYU3)
  3'-dephospho-CoA + ATP = ADP + CoA + H(+) [RHEA:18245]
